Organism: Brassica rapa
Source: MapMan bin assignment (PLAZA 5.0)

Genes assigned to this bin (3):
- BraA02t05530Z
- BraA03t10277Z
- BraA10t44071Z

MapMan bin: Lipid metabolism > fatty acid biosynthesis > citrate shuttle > mitochondrial dicarboxylate transporter
Identifier: 5.1.1.1
Parent bin: Lipid metabolism > fatty acid biosynthesis > citrate shuttle
